One subsystem of EMBL GEMs Pseudothermotoga hypogea DSM 11164 NBRC 106472, a genome-scale metabolic model of Pseudothermotoga hypogea DSM 11164 NBRC 106472: 3 reactions and 3 genes.
The model file names no subsystems; reactions are grouped by the subsystem or pathway that their identifiers have in BiGG, VMH, KEGG or MetaCyc, so a group may be only a fragment of its pathway.

1. Butyrate kinase, EC 2.7.2.7
   ATP + Butyrate (n-C4:0) -> ADP + Butanoyl phosphate  (cytosol)
   Genes: WP_031503925.1 or WP_031503927.1

2. Phosphate butyryltransferase, EC 2.3.1.19
   Butanoyl-CoA + Phosphate <-> CoA + Butanoyl phosphate  (cytosol)
   Genes: WP_031502833.1

3. HCO3 equilibration reaction, EC 4.2.1.1
   CO2 + H2O <-> H+ + Bicarbonate  (cytosol)
   Genes: none (spontaneous)

Genes: WP_031503925.1, WP_031503927.1, WP_031502833.1

Subsystem: Butanoate metabolism